Phosphatidylglycerol biosynthesis in Neptunomonas japonica JAMM 1380

Class: Phospholipid metabolism. Proteins placed by automatic annotation (unreviewed entries).

Sub-pathway: phosphatidylglycerol from CDP-diacylglycerol
Step 2 of 2: phosphatidylglycerophosphatase (EC 3.1.3.27). Genes: pgpA (NEJAP_0394, A0A7R6SV49)
  a 1,2-diacyl-sn-glycero-3-phospho-(1'-sn-glycero-3'-phosphate) + H2O = a 1,2-diacyl-sn-glycero-3-phospho-(1'-sn-glycerol) + phosphate [RHEA:33751]
